Target: Jade1
Organism: Rattus norvegicus (translated from human by orthology)
Evidence: text mining, prediction, high-throughput screens or automatic expansion of pathway diagrams; not curated as such by hand
Identifier: A0A8I6AB02

Text-mined or predicted regulation:
1. Transcription factors without a cited paper, each regulates transcription of Jade1: A0A0A0MY02, A0A8I5ZRK7, A0A8I5ZW83, A0A8I6AE94, A6ILF7, A6IQQ6, A6JL80, A6JX14, A6KIC0, Arid2, Ascl1, Atf2, Bcl11a, Cebpd, Creb1, Crem, Etv1, Etv4, Foxm1, Klf1, Lef1, Mxi1, Nfkb2, Pax5, Rara, Rbpj, Relb, Runx3, Smad4, Sox9, Tbp, Tcf7, Terf1, Tfdp1, Tgif2, Znf740, Znf750 [ReMap, DoRothEA confidence D]; A0A8I5ZJF5, Bcl6 [ARACNe-GTEx, ReMap, DoRothEA confidence C]; A0A8I5ZMQ8, Esr1, Ets1, Foxa1, Foxp1, Mitf, Prdm14, Tfap2c, Zfp263 [PAZAR, DoRothEA confidence D]; Cux1 [JASPAR, ReMap, DoRothEA confidence C]; E2f4 [PAZAR, ReMap, DoRothEA confidence B]; E2f5, Sp4 [HOCOMOCO, ReMap, DoRothEA confidence C]; Egr1 [JASPAR, PAZAR, DoRothEA confidence C]; Rad21 [ENCODE-proximal]